Organism: Homo sapiens
Evidence: text mining, prediction, high-throughput screens or automatic expansion of pathway diagrams; not curated as such by hand

Text-mined or predicted regulation:
- Transcription factors without a cited paper, each regulates transcription of [this gene product]: CEBPA [PAZAR, DoRothEA confidence D]; NR2C2, SNAPC4 [ReMap, DoRothEA confidence D]; PBX3 [ENCODE-proximal]; TAL1 [ENCODE-distal]

Target: ORMDL1
Identifier: Q9P0S3
Protein name: ORM1-like protein 1